Organism: Marinomonas aquimarina. Proteins placed by automatic annotation (unreviewed entries).

Sub-pathway: ppGpp from GDP
Step 1 of 1: guanosine-3',5'-bis(diphosphate) 3'-diphosphatase (EC 3.1.7.2). Genes: spoT (MAQ5080_01860, A0A1A8TF52)
  guanosine 3',5'-bis(diphosphate) + H2O = GDP + diphosphate + H(+) [RHEA:14253]

Pathway: ppGpp biosynthesis (purine metabolism) in Marinomonas aquimarina.
